Glycolysis / Gluconeogenesis - Cupriavidus nantongensis
KEGG pathway cnan00010
Organism: Cupriavidus nantongensis (Prokaryotes > Bacteria > Betaproteobacteria > Cupriavidus)
Projected from a reference pathway through KEGG orthologs, so not all of it need apply to this organism.
Class: Metabolism > Carbohydrate metabolism

Glycolysis is the process of converting glucose into pyruvate and generating small amounts of ATP (energy) and NADH (reducing power). It is a central pathway that produces important precursor metabolites: six-carbon compounds of glucose-6P and fructose-6P and three-carbon compounds of glycerone-P, glyceraldehyde-3P, glycerate-3P, phosphoenolpyruvate, and pyruvate. Acetyl-CoA, another important precursor metabolite, is produced by oxidative decarboxylation of pyruvate. When the enzyme genes of this pathway are examined in completely sequenced genomes, the reaction steps of three-carbon compounds from glycerone-P to pyruvate form a conserved core module, which is found in almost all organisms and which sometimes contains operon structures in bacterial genomes. Gluconeogenesis is a synthesis pathway of glucose from noncarbohydrate precursors. It is essentially a reversal of glycolysis with minor variations of alternative paths.

Gluconeogenesis, oxaloacetate => fructose-6P (module M00003, complete in this genome):
Step 1: Oxaloacetate => Phosphoenolpyruvate. GTP + Oxaloacetate <=> GDP + Phosphoenolpyruvate + CO2 (R00431, EC 4.1.1.32). Catalysed by phosphoenolpyruvate carboxykinase (GTP): A2G96_00980. Alternatively: ITP + Oxaloacetate <=> IDP + Phosphoenolpyruvate + CO2 (R00726, EC 4.1.1.32). Catalysed by phosphoenolpyruvate carboxykinase (GTP): A2G96_00980.
Step 2: Phosphoenolpyruvate <=> 2-Phospho-D-glycerate. 2-Phospho-D-glycerate <=> Phosphoenolpyruvate + H2O (R00658, EC 4.2.1.11). Catalysed by enolase 1/2/3: eno (A2G96_06960).
Step 3: 2-Phospho-D-glycerate <=> 3-Phospho-D-glycerate (R01518, EC 5.4.2.11). Catalysed by 2,3-bisphosphoglycerate-dependent phosphoglycerate mutase: gpmA (A2G96_02795); 2,3-bisphosphoglycerate-dependent phosphoglycerate mutase: A2G96_03635.
Step 4: 3-Phospho-D-glycerate <=> 3-Phospho-D-glyceroyl phosphate. ATP + 3-Phospho-D-glycerate <=> ADP + 3-Phospho-D-glyceroyl phosphate (R01512, EC 2.7.2.3). Catalysed by phosphoglycerate kinase: A2G96_03990.
Step 5: 3-Phospho-D-glyceroyl phosphate <=> D-Glyceraldehyde 3-phosphate. D-Glyceraldehyde 3-phosphate + Orthophosphate + NAD+ <=> 3-Phospho-D-glyceroyl phosphate + NADH + H+ (R01061, EC 1.2.1.12, 1.2.1.59). Catalysed by glyceraldehyde 3-phosphate dehydrogenase (phosphorylating): A2G96_19580; glyceraldehyde-3-phosphate dehydrogenase (NAD(P)+) (phosphorylating): A2G96_08800. Alternatively: D-Glyceraldehyde 3-phosphate + Orthophosphate + NADP+ <=> 3-Phospho-D-glyceroyl phosphate + NADPH + H+ (R01063, EC 1.2.1.59). Catalysed by glyceraldehyde-3-phosphate dehydrogenase (NAD(P)+) (phosphorylating): A2G96_08800.
Step 6: D-Glyceraldehyde 3-phosphate <=> Glycerone phosphate (R01015, EC 5.3.1.1). Catalysed by triosephosphate isomerase (TIM): A2G96_06245.
Step 7: Glycerone phosphate + D-Glyceraldehyde 3-phosphate <=> D-Fructose 1,6-bisphosphate. D-Fructose 1,6-bisphosphate <=> Glycerone phosphate + D-Glyceraldehyde 3-phosphate (R01068, EC 4.1.2.13). Catalysed by fructose-bisphosphate aldolase, class I: A2G96_22400; fructose-bisphosphate aldolase, class II: A2G96_04000.
Step 8: D-Fructose 1,6-bisphosphate => D-Fructose 6-phosphate. D-Fructose 1,6-bisphosphate + H2O <=> D-Fructose 6-phosphate + Orthophosphate (R00762, EC 3.1.3.11). Catalysed by fructose-1,6-bisphosphatase I: A2G96_05995.

Pyruvate oxidation, pyruvate => acetyl-CoA (module M00307, complete in this genome):
Step 1: Pyruvate + Thiamin diphosphate => 2-(alpha-Hydroxyethyl)thiamine diphosphate. Pyruvate + Thiamin diphosphate <=> 2-(alpha-Hydroxyethyl)thiamine diphosphate + CO2 (R00014, EC 1.2.4.1). Catalysed by pyruvate dehydrogenase E1 component: A2G96_30560, aceE (A2G96_07550).
Step 2: 2-(alpha-Hydroxyethyl)thiamine diphosphate + Enzyme N6-(lipoyl)lysine <=> [Dihydrolipoyllysine-residue acetyltransferase] S-acetyldihydrolipoyllysine + Thiamin diphosphate (R03270, EC 1.2.4.1). Catalysed by pyruvate dehydrogenase E1 component: A2G96_30560, aceE.
Step 3: [Dihydrolipoyllysine-residue acetyltransferase] S-acetyldihydrolipoyllysine <=> Acetyl-CoA + Enzyme N6-(dihydrolipoyl)lysine. Acetyl-CoA + Enzyme N6-(dihydrolipoyl)lysine <=> CoA + [Dihydrolipoyllysine-residue acetyltransferase] S-acetyldihydrolipoyllysine (R02569, EC 2.3.1.12). Catalysed by pyruvate dehydrogenase E2 component (dihydrolipoyllysine-residue acetyltransferase): A2G96_16655, A2G96_31800, A2G96_07555.
  Alternative to steps 1-3: Pyruvate => Acetyl-CoA. Pyruvate + CoA + NAD+ <=> Acetyl-CoA + CO2 + NADH + H+ (R00209, EC 1.2.1.104). Catalysed by pyruvate dehydrogenase E1 component: A2G96_30560, aceE; dihydrolipoyl dehydrogenase: A2G96_16645, A2G96_27265, A2G96_07565, A2G96_15055; pyruvate dehydrogenase E2 component (dihydrolipoyllysine-residue acetyltransferase): A2G96_16655, A2G96_31800, A2G96_07555.
Step 4: Enzyme N6-(dihydrolipoyl)lysine <=> Enzyme N6-(lipoyl)lysine. Enzyme N6-(dihydrolipoyl)lysine + NAD+ <=> Enzyme N6-(lipoyl)lysine + NADH + H+ (R07618, EC 1.8.1.4). Catalysed by dihydrolipoyl dehydrogenase: A2G96_16645, A2G96_27265, A2G96_07565, A2G96_15055.

Glycolysis (Embden-Meyerhof pathway), glucose => pyruvate (module M00001, partly present):
Step 1: alpha-D-Glucose => alpha-D-Glucose 6-phosphate. ATP + alpha-D-Glucose <=> ADP + alpha-D-Glucose 6-phosphate (R01786, EC 2.7.1.2). Catalysed by glucokinase: A2G96_31035.
Step 2: alpha-D-Glucose 6-phosphate <=> D-Fructose 6-phosphate (R13199, EC 5.3.1.9). Catalysed by glucose-6-phosphate isomerase: A2G96_10665.
Step 3: D-Fructose 6-phosphate => D-Fructose 1,6-bisphosphate. Reaction R00756 or R05805. No gene is listed for this step.
Step 4: D-Fructose 1,6-bisphosphate <=> Glycerone phosphate + D-Glyceraldehyde 3-phosphate. Reaction R01068 (A2G96_22400, A2G96_04000), as in step 7 of module M00003.
Step 5: Glycerone phosphate <=> D-Glyceraldehyde 3-phosphate. Reaction R01015 (A2G96_06245), as in step 6 of module M00003.
Step 6: D-Glyceraldehyde 3-phosphate <=> 3-Phospho-D-glyceroyl phosphate. Reaction R01061 (A2G96_19580, A2G96_08800), as in step 5 of module M00003. Alternatively: Reaction R01063 (A2G96_08800), as in step 5 of module M00003.
Step 7: 3-Phospho-D-glyceroyl phosphate <=> 3-Phospho-D-glycerate. Reaction R01512 (A2G96_03990), as in step 4 of module M00003.
Step 8: 3-Phospho-D-glycerate <=> 2-Phospho-D-glycerate. Reaction R01518 (gpmA, A2G96_03635), as in step 3 of module M00003.
Step 9: 2-Phospho-D-glycerate <=> Phosphoenolpyruvate. Reaction R00658 (eno), as in step 2 of module M00003.
Step 10: Phosphoenolpyruvate => Pyruvate. ATP + Pyruvate <=> ADP + Phosphoenolpyruvate (R00200, EC 2.7.1.40). Catalysed by pyruvate kinase: A2G96_00440, A2G96_03995.

Further reactions:
  beta-D-Glucose => beta-D-Glucose 6-phosphate. ATP + beta-D-Glucose <=> ADP + beta-D-Glucose 6-phosphate (R01600, EC 2.7.1.2). Catalysed by glucokinase: A2G96_31035.
  alpha-D-Glucose 6-phosphate <=> beta-D-Glucose 6-phosphate (R02739, EC 5.3.1.9). Catalysed by glucose-6-phosphate isomerase: A2G96_10665.
  alpha-D-Glucose 6-phosphate <=> beta-D-Fructose 6-phosphate (R02740, EC 5.3.1.9). Catalysed by glucose-6-phosphate isomerase: A2G96_10665.
  Pyruvate <=> Phosphoenolpyruvate. ATP + Pyruvate + H2O <=> AMP + Phosphoenolpyruvate + Orthophosphate (R00199, EC 2.7.9.2). Catalysed by pyruvate, water dikinase: A2G96_13875.
  Acetyl-CoA => Acetate. ATP + Acetate + CoA <=> ADP + Acetyl-CoA + Orthophosphate (R00229, EC 6.2.1.13). Catalysed by acetate---CoA ligase (ADP-forming): A2G96_28025.
  Acetate => Acetyl-CoA. ATP + Acetate + CoA <=> AMP + Diphosphate + Acetyl-CoA (R00235, EC 6.2.1.1). Catalysed by acetyl-CoA synthetase: A2G96_15865, A2G96_27240, A2G96_07000.
  Acetaldehyde <=> Acetate. Acetaldehyde + NAD+ + H2O <=> Acetate + NADH + H+ (R00710, EC 1.2.1.3). Catalysed by aldehyde dehydrogenase (NAD+): A2G96_25720, A2G96_04855, A2G96_11340, A2G96_12310.
  Acetaldehyde <=> Acetate. Acetaldehyde + NADP+ + H2O <=> Acetate + NADPH + H+ (R00711, EC 1.2.1.-). Catalysed by aldehyde dehydrogenase: A2G96_24215.
  Ethanol <=> Acetaldehyde. Ethanol + NAD+ <=> Acetaldehyde + NADH + H+ (R00754, EC 1.1.1.1). Catalysed by alcohol dehydrogenase: A2G96_22290; S-(hydroxymethyl)glutathione dehydrogenase / alcohol dehydrogenase: A2G96_23015, A2G96_30435.
  D-Glucose 1-phosphate <=> alpha-D-Glucose 6-phosphate (R00959, EC 5.4.2.2). Catalysed by phosphomannomutase / phosphoglucomutase: A2G96_18215.
  Ethanol <=> Acetaldehyde. Ethanol + 2 Ferricytochrome c <=> 2 Ferrocytochrome c + Acetaldehyde + 2 H+ (R05198, EC 1.1.2.8). Catalysed by alcohol dehydrogenase (cytochrome c): A2G96_24090.

Compounds on the reference map, across all species:
Pyruvate; Acetyl-CoA; D-Glucose; Acetate; Oxaloacetate; Thiamin diphosphate; Phosphoenolpyruvate; Acetaldehyde; D-Fructose 6-phosphate; D-Glucose 1-phosphate; Glycerone phosphate; D-Glyceraldehyde 3-phosphate; (S)-Lactate; 3-Phospho-D-glycerate; beta-D-Glucose; 3-Phospho-D-glyceroyl phosphate; alpha-D-Glucose; D-Fructose 1,6-bisphosphate; Ethanol; 2-Phospho-D-glycerate; alpha-D-Glucose 6-phosphate; 2,3-Bisphospho-D-glycerate; beta-D-Glucose 6-phosphate; Salicin; 2-(alpha-Hydroxyethyl)thiamine diphosphate; Arbutin; Arbutin 6-phosphate; Salicin 6-phosphate; Enzyme N6-(lipoyl)lysine; Enzyme N6-(dihydrolipoyl)lysine; [Dihydrolipoyllysine-residue acetyltransferase] S-acetyldihydrolipoyllysine

Modules complete in this genome:
  Glycolysis, core module involving three-carbon compounds (M00002)
  Gluconeogenesis, oxaloacetate => fructose-6P (M00003)
  Pyruvate oxidation, pyruvate => acetyl-CoA (M00307)

Related pathways:
  Citrate cycle (TCA cycle); Pentose phosphate pathway; Starch and sucrose metabolism; Pyruvate metabolism; Propanoate metabolism; Carbon fixation by Calvin cycle
